A KEGG organism pathway
Organism: Pandoraea norimbergensis (Prokaryotes > Bacteria > Betaproteobacteria > Pandoraea)
Derived from the reference map by orthology, which does not show that the pathway is active here.

Interactions and regulation (reference wiring, genes placed by orthology):
AT302_09825 [iscS]/AT302_24950 [iscS] activates AT302_19665 [TST]/AT302_16035 [TST].
AT302_09825 [iscS]/AT302_24950 [iscS] activates AT302_15970 [tusA].
AT302_23615 [moaD]/AT302_22590 [moaD] binds AT302_10755 [moeB].
AT302_23615 [moaD]/AT302_22590 [moaD] activates AT302_22585 [MOCS2B].
AT302_09825 [iscS]/AT302_24950 [iscS] activates AT302_10755 [moeB].

Genes:
AT302_09825: class V aminotransferase [K04487; EC 2.8.1.7]
AT302_24950: IscS subfamily cysteine desulfurase [K04487; EC 2.8.1.7]
AT302_19665: hypothetical protein [K01011; EC 2.8.1.1, 2.8.1.2]
AT302_16035: 3-mercaptopyruvate sulfurtransferase [K01011; EC 2.8.1.1, 2.8.1.2]
AT302_15970: response regulator SirA [K04085; EC 2.8.1.-]
AT302_12930: tRNA 2-thiouridine(34) synthase MnmA [K00566; EC 2.8.1.13]
AT302_22585: molybdenum cofactor biosynthesis protein MoaE [K03635; EC 2.8.1.12]
AT302_03755: cyclic pyranopterin phosphate synthase [K03639; EC 4.1.99.22]
AT302_23615: thiamine biosynthesis protein ThiS [K03636]
AT302_22590: molybdopterin converting factor subunit 1 [K03636]
AT302_10755: molybdopterin biosynthesis protein MoeB [K21029; EC 2.7.7.80]
AT302_13955: molybdenum cofactor biosynthesis protein C [K03637; EC 4.6.1.17]
AT302_25280: molybdopterin adenylyltransferase [K03831; EC 2.7.7.75]
AT302_06195: thiamine biosynthesis protein ThiS [K03154]

This pathway is Sulfur relay system - Pandoraea norimbergensis.
KEGG pathway pnr04122
Class: Genetic Information Processing > Folding, sorting and degradation
